Organism: Ditibartonella choladocola. Proteins placed by automatic annotation (unreviewed entries).

Sub-pathway: L-cysteine from L-serine
Step 1 of 2: serine O-acetyltransferase (EC 2.3.1.30). Genes: BBC0122_012750 (A0A1U9MHQ6)
  L-serine + acetyl-CoA = O-acetyl-L-serine + CoA [RHEA:24560]

Pathway: L-cysteine biosynthesis (amino-acid biosynthesis) in Ditibartonella choladocola.
